Membrane Lipid Metabolism in Aquimonas voraii DSM 16957
Subsystem of EMBL GEMs Aquimonas voraii DSM 16957, a genome-scale metabolic model of Aquimonas voraii DSM 16957. It holds 58 reactions and 28 genes.
The model file names no subsystems; reactions are grouped by the subsystem or pathway that their identifiers have in BiGG, VMH, KEGG or MetaCyc, so a group may be only a fragment of its pathway.

1. Acyl-CoA dehydrogenase (butanoyl-CoA) (ACOAD1f), EC 1.3.99.3
   Butanoyl-CoA + Flavin adenine dinucleotide oxidized ⇌ Crotonoyl-CoA + Flavin adenine dinucleotide reduced  (cytosol)
   Genes: WP_091238370.1 or WP_091239331.1 or WP_091245744.1

2. 3-hydroxyacyl-CoA dehydratase (3-hydroxybutanoyl-CoA) (ECOAH1), EC 4.2.1.55
   (S)-3-Hydroxybutanoyl-CoA ⇌ Crotonoyl-CoA + H2O  (cytosol)
   Genes: WP_091239826.1

3. Acyl-CoA dehydrogenase (hexanoyl-CoA) (ACOAD2f), EC 1.3.99.3
   Flavin adenine dinucleotide oxidized + Hexanoyl-CoA (n-C6:0CoA) ⇌ Flavin adenine dinucleotide reduced + Trans-Hex-2-enoyl-CoA  (cytosol)
   Genes: WP_091238370.1 or WP_091239331.1 or WP_091245744.1

4. 3-hydroxyacyl-CoA dehydratase (3-hydroxyhexanoyl-CoA) (ECOAH2), EC 4.2.1.74
   (S)-3-Hydroxyhexanoyl-CoA ⇌ H2O + Trans-Hex-2-enoyl-CoA  (cytosol)
   Genes: WP_091239826.1

5. Acyl-CoA dehydrogenase (octanoyl-CoA) (ACOAD3f), EC 1.3.99.3
   Flavin adenine dinucleotide oxidized + Octanoyl-CoA (n-C8:0CoA) ⇌ Flavin adenine dinucleotide reduced + Trans-Oct-2-enoyl-CoA  (cytosol)
   Genes: WP_091238370.1 or WP_091239331.1 or WP_091245744.1

6. 3-hydroxyacyl-CoA dehydratase (3-hydroxyoctanoyl-CoA) (ECOAH3), EC 4.2.1.74
   (S)-3-Hydroxyoctanoyl-CoA ⇌ H2O + Trans-Oct-2-enoyl-CoA  (cytosol)
   Genes: WP_091239826.1

7. Acyl-CoA dehydrogenase (dodecanoyl-CoA) (ACOAD5f), EC 1.3.99.3
   Dodecanoyl-CoA (n-C12:0CoA) + Flavin adenine dinucleotide oxidized → Trans-Dodec-2-enoyl-CoA + Flavin adenine dinucleotide reduced  (cytosol)
   Genes: WP_091238370.1 or WP_091239331.1 or WP_091245744.1

8. 3-hydroxyacyl-CoA dehydratase (3-hydroxydodecanoyl-CoA) (ECOAH5), EC 4.2.1.74
   (S)-3-Hydroxydodecanoyl-CoA ⇌ Trans-Dodec-2-enoyl-CoA + H2O  (cytosol)
   Genes: WP_091239826.1

9. Acyl-CoA dehydrogenase (tetradecanoyl-CoA) (ACOAD6f), EC 1.3.99.3
   Flavin adenine dinucleotide oxidized + Tetradecanoyl-CoA (n-C14:0CoA) ⇌ Flavin adenine dinucleotide reduced + Trans-Tetradec-2-enoyl-CoA  (cytosol)
   Genes: WP_091238370.1 or WP_091239331.1 or WP_091245744.1

10. 3-cis-2-trans-enoyl-CoA isomerase (CTECOAI6), EC 5.3.3.8
   Tetradecenoyl-CoA (n-C14:1CoA) ⇌ Trans-Tetradec-2-enoyl-CoA  (cytosol)
   Genes: WP_091241863.1

11. 3-hydroxyacyl-CoA dehydratase (3-hydroxytetradecanoyl-CoA) (ECOAH6), EC 4.2.1.74
   (S)-3-Hydroxytetradecanoyl-CoA ⇌ H2O + Trans-Tetradec-2-enoyl-CoA  (cytosol)
   Genes: WP_091239826.1

12. Acyl-CoA dehydrogenase (octadecanoyl-CoA) (ACOAD8f)
   Flavin adenine dinucleotide oxidized + Stearoyl-CoA (n-C18:0CoA) ⇌ Flavin adenine dinucleotide reduced + Trans-Octadec-2-enoyl-CoA  (cytosol)
   Genes: WP_091238370.1 or WP_091239331.1 or WP_091245744.1

13. 3-cis-2-trans-enoyl-CoA isomerase (CTECOAI8), EC 5.3.3.8
   Octadecenoyl-CoA (n-C18:1CoA) ⇌ Trans-Octadec-2-enoyl-CoA  (cytosol)
   Genes: WP_091241863.1

14. 3-hydroxyacyl-CoA dehydratase (3-hydroxyoctadecanoyl-CoA) (ECOAH8), EC 4.2.1.134
   (S)-3-Hydroxyoctadecanoyl-CoA ⇌ H2O + Trans-Octadec-2-enoyl-CoA  (cytosol)
   Genes: WP_091239826.1

15. 3-cis-2-trans-enoyl-CoA isomerase (CTECOAI7), EC 5.3.3.8
   Hexadecenoyl-CoA (n-C16:1CoA) ⇌ Trans-Hexadec-2-enoyl-CoA  (cytosol)
   Genes: WP_091241863.1

16. Acyl-CoA dehydrogenase (hexadecanoyl-CoA) (ACOAD7f), EC 1.3.99.3
   Flavin adenine dinucleotide oxidized + Palmitoyl-CoA (n-C16:0CoA) ⇌ Flavin adenine dinucleotide reduced + Trans-Hexadec-2-enoyl-CoA  (cytosol)
   Genes: WP_091238370.1 or WP_091239331.1 or WP_091245744.1

17. 3-hydroxyacyl-CoA dehydratase (3-hydroxyhexadecanoyl-CoA) (ECOAH7), EC 4.2.1.74
   (S)-3-Hydroxyhexadecanoyl-CoA ⇌ H2O + Trans-Hexadec-2-enoyl-CoA  (cytosol)
   Genes: WP_091239826.1

18. Acetyl-CoA C-acetyltransferase (ACACT1r), EC 2.3.1.9
   2 Acetyl-CoA ⇌ Acetoacetyl-CoA + Coenzyme A  (cytosol)
   Genes: WP_091240794.1 or WP_091241495.1

19. 3-hydroxyacyl-CoA dehydrogenase (acetoacetyl-CoA) (HACD1), EC 1.1.1.35
   Acetoacetyl-CoA + H+ + Nicotinamide adenine dinucleotide - reduced ⇌ (S)-3-Hydroxybutanoyl-CoA + Nicotinamide adenine dinucleotide  (cytosol)
   Genes: WP_091239826.1

20. 3-hydroxyacyl-CoA dehydrogenase (acetoacetyl-CoA) (HACD1i), EC 1.1.1.35
   (S)-3-Hydroxybutanoyl-CoA + Nicotinamide adenine dinucleotide → Acetoacetyl-CoA + H+ + Nicotinamide adenine dinucleotide - reduced  (cytosol)
   Genes: WP_091239826.1 or WP_091241863.1 or WP_091243510.1

21. 3-ketoacyl-CoA thiolase (KAT1), EC 2.3.1.9
   Acetoacetyl-CoA + Coenzyme A → 2 Acetyl-CoA  (cytosol)
   Genes: WP_091238842.1 or WP_091241495.1

22. Acetyl-CoA C-acyltransferase (butanoyl-CoA) (r) (ACACT2r), EC 2.3.1.9
   Acetyl-CoA + Butanoyl-CoA ⇌ 3-Oxohexanoyl-CoA + Coenzyme A  (cytosol)
   Genes: WP_091240794.1 or WP_091241495.1

23. 3-hydroxyacyl-CoA dehydrogenase (3-oxohexanoyl-CoA) (HACD2), EC 1.1.1.35
   3-Oxohexanoyl-CoA + H+ + Nicotinamide adenine dinucleotide - reduced ⇌ (S)-3-Hydroxyhexanoyl-CoA + Nicotinamide adenine dinucleotide  (cytosol)
   Genes: WP_091239826.1 or WP_091240796.1

24. 3-hydroxyacyl-CoA dehydrogenase (3-oxohexanoyl-CoA) (HACD2i), EC 1.1.1.35
   (S)-3-Hydroxyhexanoyl-CoA + Nicotinamide adenine dinucleotide → 3-Oxohexanoyl-CoA + H+ + Nicotinamide adenine dinucleotide - reduced  (cytosol)
   Genes: WP_091239826.1 or WP_091241863.1 or WP_091243510.1

25. Acetyl-CoA C-acyltransferase (hexanoyl-CoA) (r) (ACACT3r), EC 2.3.1.9
   Acetyl-CoA + Hexanoyl-CoA (n-C6:0CoA) ⇌ 3-Oxooctanoyl-CoA + Coenzyme A  (cytosol)
   Genes: WP_091240794.1 or WP_091241495.1

26. 3-hydroxyacyl-CoA dehydrogenase (3-oxooctanoyl-CoA) (HACD3), EC 1.1.1.35
   3-Oxooctanoyl-CoA + H+ + Nicotinamide adenine dinucleotide - reduced ⇌ (S)-3-Hydroxyoctanoyl-CoA + Nicotinamide adenine dinucleotide  (cytosol)
   Genes: WP_091239826.1 or WP_091240796.1

27. 3-hydroxyacyl-CoA dehydrogenase (3-oxooctanoyl-CoA) (HACD3i), EC 1.1.1.35
   (S)-3-Hydroxyoctanoyl-CoA + Nicotinamide adenine dinucleotide → 3-Oxooctanoyl-CoA + H+ + Nicotinamide adenine dinucleotide - reduced  (cytosol)
   Genes: WP_091239826.1 or WP_091241863.1 or WP_091243510.1

28. Acetyl-CoA C-acyltransferase (octanoyl-CoA) (r) (ACACT4r), EC 2.3.1.9
   Acetyl-CoA + Octanoyl-CoA (n-C8:0CoA) ⇌ 3-Oxodecanoyl-CoA + Coenzyme A  (cytosol)
   Genes: WP_091240794.1 or WP_091241495.1

29. 3-hydroxyacyl-CoA dehydrogenase (3-oxodecanoyl-CoA) (HACD4), EC 1.1.1.35
   3-Oxodecanoyl-CoA + H+ + Nicotinamide adenine dinucleotide - reduced ⇌ (S)-3-Hydroxydecanoyl-CoA + Nicotinamide adenine dinucleotide  (cytosol)
   Genes: WP_091239826.1 or WP_091240796.1

30. 3-hydroxyacyl-CoA dehydratase (3-hydroxydecanoyl-CoA) (ECOAH4), EC 4.2.1.74
   (S)-3-Hydroxydecanoyl-CoA ⇌ Trans-Dec-2-enoyl-CoA + H2O  (cytosol)
   Genes: WP_091239826.1

31. Acyl-CoA dehydrogenase (decanoyl-CoA) (ACOAD4f), EC 1.3.99.3
   Decanoyl-CoA (n-C10:0CoA) + Flavin adenine dinucleotide oxidized ⇌ Trans-Dec-2-enoyl-CoA + Flavin adenine dinucleotide reduced  (cytosol)
   Genes: WP_091238370.1 or WP_091239331.1 or WP_091245744.1

32. 3-hydroxyacyl-CoA dehydrogenase (3-oxodecanoyl-CoA) (HACD4i), EC 1.1.1.35
   (S)-3-Hydroxydecanoyl-CoA + Nicotinamide adenine dinucleotide → 3-Oxodecanoyl-CoA + H+ + Nicotinamide adenine dinucleotide - reduced  (cytosol)
   Genes: WP_091239826.1 or WP_091241863.1 or WP_091243510.1

33. Acetyl-CoA C-acyltransferase (dodecanoyl-CoA) (r) (ACACT6r), EC 2.3.1.9
   Acetyl-CoA + Dodecanoyl-CoA (n-C12:0CoA) ⇌ 3-Oxotetradecanoyl-CoA + Coenzyme A  (cytosol)
   Genes: WP_091240794.1 or WP_091241495.1

34. 3-hydroxyacyl-CoA dehydrogenase (3-oxotetradecanoyl-CoA) (HACD6), EC 1.1.1.35
   3-Oxotetradecanoyl-CoA + H+ + Nicotinamide adenine dinucleotide - reduced ⇌ (S)-3-Hydroxytetradecanoyl-CoA + Nicotinamide adenine dinucleotide  (cytosol)
   Genes: WP_091239826.1 or WP_091240796.1

35. 3-hydroxyacyl-CoA dehydrogenase (3-oxotetradecanoyl-CoA) (HACD6i), EC 1.1.1.35
   (S)-3-Hydroxytetradecanoyl-CoA + Nicotinamide adenine dinucleotide → 3-Oxotetradecanoyl-CoA + H+ + Nicotinamide adenine dinucleotide - reduced  (cytosol)
   Genes: WP_091239826.1 or WP_091241863.1 or WP_091243510.1

36. Acetyl-CoA C-acyltransferase (tetradecanoyl-CoA) (r) (ACACT7r), EC 2.3.1.9
   Acetyl-CoA + Tetradecanoyl-CoA (n-C14:0CoA) ⇌ 3-Oxohexadecanoyl-CoA + Coenzyme A  (cytosol)
   Genes: WP_091240794.1 or WP_091241495.1

37. 3-hydroxyacyl-CoA dehydrogenase (3-oxohexadecanoyl-CoA) (HACD7), EC 1.1.1.35
   3-Oxohexadecanoyl-CoA + H+ + Nicotinamide adenine dinucleotide - reduced ⇌ (S)-3-Hydroxyhexadecanoyl-CoA + Nicotinamide adenine dinucleotide  (cytosol)
   Genes: WP_091239826.1 or WP_091240796.1

38. 3-hydroxyacyl-CoA dehydrogenase (3-oxohexadecanoyl-CoA) (HACD7i), EC 1.1.1.35
   (S)-3-Hydroxyhexadecanoyl-CoA + Nicotinamide adenine dinucleotide → 3-Oxohexadecanoyl-CoA + H+ + Nicotinamide adenine dinucleotide - reduced  (cytosol)
   Genes: WP_091239826.1 or WP_091241863.1 or WP_091243510.1

39. Acetyl-CoA acyltransferase (hexadecanoyl-CoA), (r) (ACACT8r)
   3-Oxooctadecanoyl-CoA + Coenzyme A ⇌ Acetyl-CoA + Palmitoyl-CoA (n-C16:0CoA)  (cytosol)
   Genes: WP_091241495.1

40. Acetyl-CoA carboxylase (ACCOAC), EC 6.4.1.2
   Acetyl-CoA + ATP + Bicarbonate → ADP + H+ + Malonyl-CoA + Phosphate  (cytosol)
   Genes: WP_091238047.1 and WP_091238455.1 and WP_091241090.1 and WP_091241094.1

41. Malonyl-CoA-ACP transacylase (MCOATA), EC 2.3.1.86
   Acyl carrier protein + Malonyl-CoA ⇌ Coenzyme A + Malonyl-[acyl-carrier protein]  (cytosol)
   Genes: WP_091237510.1 or (WP_091237510.1 and WP_091237514.1)

42. Fatty acid biosynthesis (n-C12:0) (C120SN)
   Acetoacetyl-ACP + 14 H+ + 4 Malonyl-[acyl-carrier protein] + 10 Nicotinamide adenine dinucleotide phosphate - reduced → 4 Acyl carrier protein + 4 CO2 + Dodecanoyl-ACP (n-C12:0ACP) + 5 H2O + 10 Nicotinamide adenine dinucleotide phosphate  (cytosol)
   Genes: (WP_091237512.1 and WP_091237515.1 and WP_091237631.1 and WP_091237985.1) or (WP_091237512.1 and WP_091237515.1 and WP_091237631.1 and WP_091241844.1)

43. Acetyl-CoA ACP transacylase (ACOATA), EC 2.3.1.86
   Acyl carrier protein + Acetyl-CoA ⇌ Acetyl-ACP + Coenzyme A  (cytosol)
   Genes: WP_091237508.1 or WP_091237515.1 or WP_091241841.1 or WP_091245723.1 or (WP_091237508.1 and WP_091237514.1)

44. Beta-ketoacyl-ACP synthase (KAS14), EC 2.3.1.86
   Acetyl-ACP + H+ + Malonyl-[acyl-carrier protein] → Acyl carrier protein + Acetoacetyl-ACP + CO2  (cytosol)
   Genes: WP_091237508.1 or WP_091237515.1 or WP_091241841.1 or WP_091245723.1

45. Fatty acid biosynthesis (n-C14:0) (C140SN)
   Acetoacetyl-ACP + 17 H+ + 5 Malonyl-[acyl-carrier protein] + 12 Nicotinamide adenine dinucleotide phosphate - reduced → 5 Acyl carrier protein + 5 CO2 + 6 H2O + Myristoyl-ACP (n-C14:0ACP) + 12 Nicotinamide adenine dinucleotide phosphate  (cytosol)
   Genes: (WP_091237512.1 and WP_091237515.1 and WP_091237631.1 and WP_091237985.1) or (WP_091237512.1 and WP_091237515.1 and WP_091237631.1 and WP_091241844.1)

46. Phosphatidic acid synthase (Ecoli) (PASYN_EC)
   Glycerol 3-phosphate + 0.14 Cis-hexadec-9-enoyl-[acyl-carrier protein] (n-C16:1) + 0.04 Myristoyl-ACP (n-C14:0ACP) + Cis-octadec-11-enoyl-[acyl-carrier protein] (n-C18:1) + 0.72 Palmitoyl-ACP (n-C16:0ACP) + 0.1 Cis-tetradec-7-enoyl-[acyl-carrier protein] (n-C14:1) → 2 Acyl carrier protein + 0.02 Phosphatidate (E.coli)  (cytosol)

47. CDP-Diacylglycerol synthetase (Ecoli) (DASYN_EC)
   CTP + H+ + 0.02 Phosphatidate (E.coli) ⇌ Diphosphate + 0.02 CDPdiacylglycerol (E coli)  (cytosol)
   Genes: WP_091237995.1

48. Phosphatidylglycerol synthase (Ecoli) (PGSA_EC)
   Glycerol 3-phosphate + 0.02 CDPdiacylglycerol (E coli) ⇌ CMP + H+ + 0.02 Phosphatidylglycerophosphate (Ecoli)  (cytosol)
   Genes: WP_091238419.1

49. Phosphatidylglycerol phosphate phosphatase (Ecoli) (PGPP_EC), EC 3.1.3.27
   H2O + 0.02 Phosphatidylglycerophosphate (Ecoli) → Phosphate + 0.02 Phosphatidylglycerol (Ecoli)  (cytosol)
   Genes: WP_091241814.1 or WP_091243112.1

50. Fatty acid biosynthesis (n-C16:0) (C160SN)
   Acetoacetyl-ACP + 20 H+ + 6 Malonyl-[acyl-carrier protein] + 14 Nicotinamide adenine dinucleotide phosphate - reduced → 6 Acyl carrier protein + 6 CO2 + 7 H2O + 14 Nicotinamide adenine dinucleotide phosphate + Palmitoyl-ACP (n-C16:0ACP)  (cytosol)
   Genes: (WP_091237512.1 and WP_091237515.1 and WP_091237631.1 and WP_091237985.1) or (WP_091237512.1 and WP_091237515.1 and WP_091237631.1 and WP_091241844.1)

51. 3-hydroxy-myristoyl-ACP synthesis (KAS16)
   Dodecanoyl-ACP (n-C12:0ACP) + 2 H+ + Malonyl-[acyl-carrier protein] + Nicotinamide adenine dinucleotide phosphate - reduced → (R)-3-Hydroxytetradecanoyl-[acyl-carrier protein] + Acyl carrier protein + CO2 + Nicotinamide adenine dinucleotide phosphate  (cytosol)
   Genes: WP_091237512.1 and WP_091237515.1

52. Beta-ketoacyl-ACP synthase (2) (KAS15), EC 2.3.1.180
   Acetyl-CoA + H+ + Malonyl-[acyl-carrier protein] → Acetoacetyl-ACP + CO2 + Coenzyme A  (cytosol)
   Genes: WP_091237508.1 or WP_091237515.1 or WP_091245723.1

53. Malonyl-ACP decarboxylase (MACPD), EC 4.1.1.87
   H+ + Malonyl-[acyl-carrier protein] → Acetyl-ACP + CO2  (cytosol)
   Genes: WP_091237508.1 or WP_091237515.1 or WP_091241841.1 or WP_091245723.1

54. Acetyl-CoA C-acyltransferase (decanoyl-CoA) (r) (ACACT5r), EC 2.3.1.9
   3-Oxododecanoyl-CoA + Coenzyme A → Acetyl-CoA + Decanoyl-CoA (n-C10:0CoA)  (cytosol)
   Genes: WP_091240794.1 or WP_091241495.1

55. 3-hydroxyacyl-CoA dehydrogenase (3-oxododecanoyl-CoA) (HACD5), EC 1.1.1.35
   3-Oxododecanoyl-CoA + H+ + Nicotinamide adenine dinucleotide - reduced ⇌ (S)-3-Hydroxydodecanoyl-CoA + Nicotinamide adenine dinucleotide  (cytosol)
   Genes: WP_091239826.1 or WP_091240796.1

56. 3-hydroxyacyl-CoA dehydrogenase (3-oxododecanoyl-CoA) (HACD5i), EC 1.1.1.35
   (S)-3-Hydroxydodecanoyl-CoA + Nicotinamide adenine dinucleotide → 3-Oxododecanoyl-CoA + H+ + Nicotinamide adenine dinucleotide - reduced  (cytosol)
   Genes: WP_091239826.1 or WP_091241863.1 or WP_091243510.1

57. 3-hydroxyacyl-CoA dehydrogenase (3-oxooctadecanoyl-CoA), peroxisomal (HACD8), EC 1.1.1.35
   3-Oxooctadecanoyl-CoA + H+ + Nicotinamide adenine dinucleotide - reduced ⇌ (S)-3-Hydroxyoctadecanoyl-CoA + Nicotinamide adenine dinucleotide  (cytosol)
   Genes: WP_091239826.1

58. 3-hydroxyacyl-CoA dehydrogenase (3-oxooctadecanoyl-CoA) (HACD8i), EC 1.1.1.35
   (S)-3-Hydroxyoctadecanoyl-CoA + Nicotinamide adenine dinucleotide → 3-Oxooctadecanoyl-CoA + H+ + Nicotinamide adenine dinucleotide - reduced  (cytosol)
   Genes: WP_091239826.1 or WP_091241863.1

Genes: WP_091240794.1, WP_091241495.1, WP_091238047.1, WP_091238455.1, WP_091241090.1, WP_091241094.1, WP_091238370.1, WP_091239331.1, WP_091245744.1, WP_091237508.1, WP_091237515.1, WP_091241841.1, WP_091245723.1, WP_091237514.1, WP_091237512.1, WP_091237631.1, WP_091237985.1, WP_091241844.1, WP_091241863.1, WP_091237995.1, WP_091239826.1, WP_091243510.1, WP_091240796.1, WP_091238842.1, WP_091237510.1, WP_091241814.1, WP_091243112.1, WP_091238419.1